# Folate transport and metabolism - Alicyclobacillus acidocaldarius subsp. acidocaldarius DSM 446
KEGG pathway aac04981
Organism: Alicyclobacillus acidocaldarius subsp. acidocaldarius DSM 446 (Prokaryotes > Bacteria > Bacilli > Alicyclobacillus)
Projected from a reference pathway through KEGG orthologs, so not all of it need apply to this organism.
Class: Organismal Systems > Digestive system

Genes
  Aaci_0375: 5-formyltetrahydrofolate cyclo-ligase [K01934; EC 6.3.3.2]
  Aaci_2768: Glycine hydroxymethyltransferase [K00600; EC 2.1.2.1]
